A KEGG organism pathway
Organism: Aminipila butyrica (Prokaryotes > Bacteria > Clostridia > Aminipila)
Derived from the reference map by orthology, which does not show that the pathway is active here.

[Interactions and regulation (reference wiring, genes placed by orthology)]
- Vancomycin is linked to Ami103574_07950 [vanSC] (relation type not given).
- Ami103574_07950 [vanSC] activates vanR by phosphorylation.
- vanR induces expression of Ami103574_06130 [vanX], Ami103574_02980 [vanXY]/Ami103574_07965 [vanXY], vanG, Ami103574_14305 [vanY] and vanT.

[Genes]
- Ami103574_07950: HAMP domain-containing histidine kinase [K18350; EC 2.7.13.3]
- vanR (Ami103574_02955): VanR-ABDEGLN family DNA-binding response regulator [K18349]
- vanR (Ami103574_07945): VanR-ABDEGLN family DNA-binding response regulator [K18349]
- Ami103574_06130: M15 family metallopeptidase [K08641; EC 3.4.13.22]
- Ami103574_01870: D-alanine--D-alanine ligase [K01921; EC 6.3.2.4]
- alr (Ami103574_01605): alanine racemase [K01775; EC 5.1.1.1]
- Ami103574_12700: UDP-N-acetylmuramoyl-tripeptide--D-alanyl-D-alanine ligase [K01929; EC 6.3.2.10]
- Ami103574_12695: phospho-N-acetylmuramoyl-pentapeptide-transferase [K01000; EC 2.7.8.13]
- murG (Ami103574_12680): undecaprenyldiphospho-muramoylpentapeptide beta-N-acetylglucosaminyltransferase [K02563; EC 2.4.1.227]
- Ami103574_02980: M15 family metallopeptidase [K18866; EC 3.4.13.22, 3.4.17.14]
- Ami103574_07965: M15 family metallopeptidase [K18866; EC 3.4.13.22, 3.4.17.14]
- vanG (Ami103574_02975): D-alanine--D-serine ligase VanG [K18856; EC 6.3.2.35]
- vanG (Ami103574_07960): D-alanine--D-serine ligase VanG [K18856; EC 6.3.2.35]
- Ami103574_14305: M15 family metallopeptidase [K07260; EC 3.4.17.14]
- vanT (Ami103574_02985): serine racemase VanT catalytic subunit [K18348; EC 5.1.1.18, 5.1.1.1]
- vanW (Ami103574_02970): glycopeptide resistance accessory protein VanW [K18346]
- vanW (Ami103574_07955): glycopeptide resistance accessory protein VanW [K18346]

This pathway is Vancomycin resistance - Aminipila butyrica.
KEGG pathway abut01502
Class: Human Diseases > Drug resistance: antimicrobial

[Modules complete in this genome]
- Vancomycin resistance, D-Ala-D-Ser type (M00652)
